# Hippo signaling pathway - fly - Nothobranchius furzeri (turquoise killifish)
KEGG pathway nfu04391
Organism: Nothobranchius furzeri (turquoise killifish) (Eukaryotes > Animals > Fishes > other Teleostei)
The steps and any description are KEGG's general ones. This genome's genes are matched to them by orthology.
Class: Environmental Information Processing > Signal transduction

Interactions and regulation (reference wiring, genes placed by orthology):
- Key: -> activation, -| inhibition, => induced expression, =| repressed expression, --- binding, -+- dissociation, ..> indirect effect, -/- lost interaction, ... state change.
- fjx1 -| dchs1b
- dchs1b --- fat4/107380558 [FAT4]
- csnk1e -> fat4/107380558 [FAT4] (phosphorylation)
- lix1l -> fat4/107380558 [FAT4]
- llgl1/llgl2/107395467 [LLGL] -| prkci
- actb2/107386128 [ACTB_G1]/107389815 [ACTB_G1] -| lats1/lats2 (indirect effect)
- lats1/lats2 -| yap1/107386361 [YAP1] (phosphorylation)
- rereb/rerea --- fat4/107380558 [FAT4]
- fjx1 -> fat4/107380558 [FAT4]
- tp63 -> stk3
- stk3 -> lats1/lats2 (phosphorylation)
- mapk10 group (mapk10, mapk8a, mapk9, mapk8b) -| lats1/lats2 (indirect effect)
- nf2a/nf2b --- wwc1
- nf2a/nf2b -> sav1
- wwc1 -> sav1
- the complex of yap1/107386361 [YAP1] + tead1b group (tead1b, tead3b, tead1a, tead3a, 107388431 [TEAD]) => ccne1/ccne2; myca/mych/107383716 [MYC]; wwc1; fjx1; crb2a/107396788 [CRB]; wnt1
- crb2a/107396788 [CRB] --- crb2a/107396788 [CRB]
- ajuba -| sav1; lats1/lats2
- llgl1/llgl2/107395467 [LLGL] -| yap1/107386361 [YAP1] (indirect effect)
- the complex of tshz1 group (tshz1, tshz3a, tshz2, tshz3b, 107394695 [TSHZ]) + yap1/107386361 [YAP1] => myca/mych/107383716 [MYC]

Genes:
- wnt1 (107390891): proto-oncogene Wnt-1 [K03209]
- ppp2r1bb (107380329): serine/threonine-protein phosphatase 2A regulatory subunit A [K03456]
- 107382653: partitioning defective 3 homolog [K04237]
- pard3ab (107383437): partitioning defective 3 homolog isoform X1 [K04237]
- ppp2r2aa (107393702): serine/threonine-protein phosphatase 2A 55 kDa regulatory subunit B alpha isoform [K04354]
- myca (107382539): myc proto-oncogene protein [K04377]
- 107383716: transcriptional regulator Myc-1-like [K04377]
- mych (107385060): transcriptional regulator Myc-2-like [K04377]
- 107373442: serine/threonine-protein phosphatase PP2A-like [K04382; EC 3.1.3.16]
- ppp2cb (107386136): serine/threonine-protein phosphatase 2A catalytic subunit beta isoform [K04382; EC 3.1.3.16]
- ppp2cab (107386839): serine/threonine-protein phosphatase 2A catalytic subunit alpha isoform [K04382; EC 3.1.3.16]
- stk3 (107394672): serine/threonine-protein kinase 3 [K04412]
- mapk10 (107374715): mitogen-activated protein kinase 10 isoform X1 [K04440; EC 2.7.11.24]
- mapk8a (107375638): mitogen-activated protein kinase 8 isoform X1 [K04440; EC 2.7.11.24]
- mapk9 (107375912): mitogen-activated protein kinase 9-like [K04440; EC 2.7.11.24]
- mapk8b (107388204): mitogen-activated protein kinase 8 isoform X1 [K04440; EC 2.7.11.24]
- smad1 (107389559): mothers against decapentaplegic homolog 1 [K04676]
- rereb (107385149): arginine-glutamic acid dipeptide repeats protein-like isoform X1 [K05628]
- rerea (107390770): arginine-glutamic acid dipeptide repeats protein isoform X1 [K05628]
- actb2 (107376344): actin, cytoplasmic 1 [K05692]
- 107386128: actin, cytoplasmic 1-like [K05692]
- 107389815: actin, cytoplasmic 2 [K05692]
- prkci (107383607): protein kinase C iota type [K06069; EC 2.7.11.13]
- pals1b (107377710): MAGUK p55 subfamily member 5 [K06091]
- pals1a (107391702): MAGUK p55 subfamily member 5-A-like [K06091]
- pard6a (107389514): partitioning defective 6 homolog alpha-like isoform X1 [K06093]
- pard6b (107391437): partitioning defective 6 homolog beta [K06093]
- pard6gb (107394702): partitioning defective 6 homolog gamma-like [K06093]
- llgl1 (107395136): lethal(2) giant larvae protein [K06094]
- 107395467: lethal(2) giant larvae protein [K06094]
- llgl2 (107396522): lethal(2) giant larvae protein [K06094]
- mpdz (107377408): multiple PDZ domain protein [K06095]
- 107382178: multiple PDZ domain protein [K06095]
- ccne1 (107374180): G1/S-specific cyclin-E1 [K06626]
- ccne2 (107379284): G1/S-specific cyclin-E2 isoform X1 [K06626]
- 107387197: 14-3-3 protein epsilon isoform X1 [K06630]
- ywhae1 (107397237): 14-3-3 protein epsilon-like [K06630]
- lats1 (107377782): serine/threonine-protein kinase LATS1 [K08791; EC 2.7.11.1]
- lats2 (107389618): serine/threonine-protein kinase LATS2 [K08791; EC 2.7.11.1]
- csnk1e (107376305): casein kinase I isoform epsilon [K08960; EC 2.7.11.1]
- csnk1e (107388239): casein kinase I isoform epsilon-like isoform X1 [K08960; EC 2.7.11.1]
- tshz1 (107378942): teashirt homolog 1 [K09236]
- tshz3a (107389070): teashirt homolog 3 [K09236]
- tshz2 (107390447): teashirt homolog 2 [K09236]
- 107394695: teashirt homolog 1-like [K09236]
- tshz3b (107394716): teashirt homolog 3-like [K09236]
- tead1b (107381409): transcriptional enhancer factor TEF-1 isoform X1 [K09448]
- tead3b (107385039): transcriptional enhancer factor TEF-5 isoform X1 [K09448]
- 107388431: transcriptional enhancer factor TEF-3-like isoform X1 [K09448]
- tead1a (107389211): transcriptional enhancer factor TEF-1-like [K09448]
- tead3a (107390951): transcriptional enhancer factor TEF-5-like [K09448]
- tp63 (107396912): tumor protein 63 isoform X1 [K10149]
- dlg1b (107383683): disks large protein 1 [K12076]
- dlg1 (107392960): disks large protein 1 [K12076]
- scrib (107382560): protein scribble [K16175]
- 107378872: 14-3-3 protein zeta-like [K16197]
- ywhaba (107384913): 14-3-3 protein beta/alpha-1-like [K16197]
- 107391080: 14-3-3 protein beta/alpha-1 [K16197]
- ywhaq (107392287): 14-3-3 protein theta [K16197]
- 107394684: 14-3-3 protein beta/alpha-B-like [K16197]
- dchs1b (107386946): protocadherin-16-like [K16507]
- fat4 (107380352): protocadherin Fat 4 [K16669]
- 107380558: protocadherin Fat 4 [K16669]
- lix1l (107394687): LIX1-like protein [K16673]
- fjx1 (107388992): four-jointed box protein 1 [K16674]
- 107377934: probable palmitoyltransferase ZDHHC14 [K16675; EC 2.3.1.225]
- zdhhc18a (107378706): palmitoyltransferase ZDHHC18 [K16675; EC 2.3.1.225]
- zdhhc14 (107392511): probable palmitoyltransferase ZDHHC14 isoform X1 [K16675; EC 2.3.1.225]
- lpp (107387414): lipoma-prefererred partner [K16676]
- crb2a (107395114): protein crumbs homolog 2-like [K16681]
- 107396788: protein crumbs homolog 1-like [K16681]
- ajuba (107377277): LIM domain-containing protein ajuba-like [K16682]
- nf2a (107386258): merlin [K16684]
- nf2b (107386866): merlin [K16684]
- wwc1 (107387092): protein KIBRA [K16685]
- sav1 (107391753): scaffold protein salvador [K16686]
- yap1 (107380183): transcriptional coactivator YAP1 [K16687]
- 107386361: transcriptional coactivator YAP1 [K16687]
- dlg5a (107376041): discs large protein 5 [K24050]
- dlg5 (107387846): discs large protein 5 [K24050]
